GMP biosynthesis in Pedobacter nyackensis

Class: Purine metabolism. Proteins placed by automatic annotation (unreviewed entries).

Sub-pathway: GMP from XMP (L-Gln route)
Step 1 of 1: GMP synthase (glutamine-hydrolyzing) (EC 6.3.5.2). Genes: guaA (SAMN04488101_11196, A0A1W2EBW9)
  XMP + L-glutamine + ATP + H2O = GMP + L-glutamate + AMP + diphosphate + 2 H(+) [RHEA:11680]
